One subsystem of Gut microbiome atlas model msp_1370, a genome-scale metabolic model of unclassified RF39 Mollicutes (metagenomic species pangenome msp_1370): 6 reactions.
The model file names no subsystems; reactions are grouped by the subsystem or pathway that their identifiers have in BiGG, VMH, KEGG or MetaCyc, so a group may be only a fragment of its pathway.

1. UDPglucose 4-epimerase, EC 5.1.3.2
   UDP-glucose <=> UDP-galactose  (cytosol)

2. UDP-D-galactopyranose furanomutase, EC 5.4.99.9
   UDP-galactose <=> UDP-D-galacto-1,4-furanose  (cytosol)

3. alpha-D-Glucoside glucohydrolase, EC 3.2.1.20, 3.2.1.26, 3.2.1.48
   H2O + Sucrose => D-Glucose + D-Fructose  (cytosol)

4. D-Tagatose 1,6-bisphosphate triosephosphate lyase, EC 4.1.2.40
   D-Tagatose 1,6-biphosphate <=> Glycerone-phosphate + Glyceraldehyde3-phosphate  (cytosol)

5. Protein-N(pai)-phosphohistidine:N-Acetyl-D-galactosamine, EC 2.7.1.69
   H+ + N-Acetyl-D-chondrosamine + Protein N-pros-phosphohistidine => N-Acetyl-D-galactosamine 6-phosphate + Protein histidine  (cytosol)

6. Protein-N(pai)-phosphohistidine:D-Galactosamine, EC 2.7.1.69
   H+ + D-Chondrosamine + Protein N-pros-phosphohistidine => D-Galactosamine 6-phosphate + Protein histidine  (cytosol)

Subsystem: Galactose metabolism